Glycine biosynthesis in Alkalibaculum bacchi

Class: Amino-acid biosynthesis. Proteins placed by automatic annotation (unreviewed entries).

Sub-pathway: glycine from L-serine
Step 1 of 1: glycine hydroxymethyltransferase (EC 2.1.2.1). Genes: glyA (DES36_1071, A0A366I9Q6)
  (6R)-5,10-methylene-5,6,7,8-tetrahydrofolate + glycine + H2O = (6S)-5,6,7,8-tetrahydrofolate + L-serine [RHEA:15481]
